Organism: Leptospira semungkisensis. Proteins placed by automatic annotation (unreviewed entries).

Member: D-alanine--D-alanine ligase (EC 6.3.2.4). Genes: ddl (EHO59_15685, A0A4R9FMN9)
  2 D-alanine + ATP = D-alanyl-D-alanine + ADP + phosphate + H(+) [RHEA:11224]
Member: UDP-N-acetylmuramate dehydrogenase (EC 1.3.1.98). Genes: murB (EHO59_01730, A0A4V6QKM5)
  UDP-N-acetyl-alpha-D-muramate + NADP(+) = UDP-N-acetyl-3-O-(1-carboxyvinyl)-alpha-D-glucosamine + NADPH + H(+) [RHEA:12248]
Member: glutamate racemase (EC 5.1.1.3). Genes: murI (EHO59_07945, A0A4R9G1U8)
  L-glutamate = D-glutamate [RHEA:12813]
Member: UDP-N-acetylmuramoyl-L-alanine--D-glutamate ligase (EC 6.3.2.9). Genes: murD (EHO59_08450, A0A4R9G1J3)
  UDP-N-acetyl-alpha-D-muramoyl-L-alanine + D-glutamate + ATP = UDP-N-acetyl-alpha-D-muramoyl-L-alanyl-D-glutamate + ADP + phosphate + H(+) [RHEA:16429]
Member: UDP-N-acetylglucosamine 1-carboxyvinyltransferase (EC 2.5.1.7). Genes: murA (EHO59_02230, A0A4V3JCP8)
  phosphoenolpyruvate + UDP-N-acetyl-alpha-D-glucosamine = UDP-N-acetyl-3-O-(1-carboxyvinyl)-alpha-D-glucosamine + phosphate [RHEA:18681]
Member: UDP-N-acetylmuramate--L-alanine ligase (EC 6.3.2.8). Genes: murC (EHO59_07240, A0A4R9G9X9)
  UDP-N-acetyl-alpha-D-muramate + L-alanine + ATP = UDP-N-acetyl-alpha-D-muramoyl-L-alanine + ADP + phosphate + H(+) [RHEA:23372]
Member: UDP-N-acetylmuramoyl-L-alanyl-D-glutamate--2,6-diaminopimelate ligase (EC 6.3.2.13). Genes: murE (EHO59_07220, A0A4R9G892)
  UDP-N-acetyl-alpha-D-muramoyl-L-alanyl-D-glutamate + meso-2,6-diaminopimelate + ATP = UDP-N-acetyl-alpha-D-muramoyl-L-alanyl-gamma-D-glutamyl-meso-2,6-diaminopimelate + ADP + phosphate + H(+) [RHEA:23676]
Member: UDP-N-acetylmuramoyl-tripeptide--D-alanyl-D-alanine ligase (EC 6.3.2.10). Genes: murF (EHO59_07280, A0A4R9GAE3)
  D-alanyl-D-alanine + UDP-N-acetyl-alpha-D-muramoyl-L-alanyl-gamma-D-glutamyl-meso-2,6-diaminopimelate + ATP = UDP-N-acetyl-alpha-D-muramoyl-L-alanyl-gamma-D-glutamyl-meso-2,6-diaminopimeloyl-D-alanyl-D-alanine + ADP + phosphate + H(+) [RHEA:28374]
Member: phospho-N-acetylmuramoyl-pentapeptide-transferase (EC 2.7.8.13). Genes: mraY (EHO59_07225, A0A4R9GAD4)
  UDP-N-acetyl-alpha-D-muramoyl-L-alanyl-gamma-D-glutamyl-meso-2,6-diaminopimeloyl-D-alanyl-D-alanine + di-trans,octa-cis-undecaprenyl phosphate = di-trans,octa-cis-undecaprenyl diphospho-N-acetyl-alpha-D-muramoyl-L-alanyl-D-glutamyl-meso-2,6-diaminopimeloyl-D-alanyl-D-alanine + UMP [RHEA:28386]
Member: undecaprenyldiphospho-muramoylpentapeptide beta-N-acetylglucosaminyltransferase (EC 2.4.1.227). Genes: murG (EHO59_07235, A0A4V3JCY4)
  di-trans,octa-cis-undecaprenyl diphospho-N-acetyl-alpha-D-muramoyl-L-alanyl-D-glutamyl-meso-2,6-diaminopimeloyl-D-alanyl-D-alanine + UDP-N-acetyl-alpha-D-glucosamine = di-trans,octa-cis-undecaprenyl diphospho-[N-acetyl-alpha-D-glucosaminyl-(1->4)]-N-acetyl-alpha-D-muramoyl-L-alanyl-D-glutamyl-meso-2,6-diaminopimeloyl-D-alanyl-D-alanine + UDP + H(+) [RHEA:31227]
Other members. Genes: murJ (EHO59_12675, A0A4R9FQK5)

Pathway: peptidoglycan biosynthesis (cell wall biogenesis) in Leptospira semungkisensis.
